MapMan bin: External stimuli response > biotic stress
Species: Arabidopsis thaliana
Database: MapMan bin assignment (Mercator4 X4, Ensembl Plants 39)
Identifier: 26.6
Parent bin: External stimuli response
Child terms with annotated genes: External stimuli response > biotic stress > pathogen-associated molecular pattern (PAMP) (20); External stimuli response > biotic stress > pathogen effector (140); External stimuli response > biotic stress > damage-associated molecular pattern (DAMP) (2); External stimuli response > biotic stress > systemic acquired resistance (SAR) (6); External stimuli response > biotic stress > tobamovirus multiplication (7); External stimuli response > biotic stress > symbiont-associated response (17)

External stimuli response > biotic stress > pathogen-associated molecular pattern (PAMP) (20):
AGB1, AGG2, APK1A, AT1G74360, AT2G39110, AT3G09830, AT5G03320, AT5G18610, BIK1, CERK1, FLS2, GG1, LYK2, LYM2, NAK, PBL1, PK1B, RGS1, XLG2, XLG3

External stimuli response > biotic stress > pathogen effector (140):
- AT3G44630 (Disease resistance protein (TIR-NBS-LRR class) family)
- AT5G41540 (Disease resistance protein (TIR-NBS-LRR class) family)
- AT4G11170 (Disease resistance protein (TIR-NBS-LRR class) family)
- AT4G19920 (Toll-Interleukin-Resistance (TIR) domain family protein)
- AT5G46270 (Disease resistance protein (TIR-NBS-LRR class) family)
- AT1G17615 (Disease resistance protein (TIR-NBS class))
- AT3G51560 (Disease resistance protein (TIR-NBS-LRR class) family)
- AT1G72890 (Disease resistance protein (TIR-NBS class))
- AT3G51570 (Disease resistance protein (TIR-NBS-LRR class) family)
- TAO1 (target of AVRB operation1)
- AT4G19500 (nucleoside-triphosphatase/transmembrane receptor/nucleotide binding/ATP binding protein)
- AT1G09665 (Toll-Interleukin-Resistance (TIR) domain family protein)
- AT1G57850 (Toll-Interleukin-Resistance (TIR) domain family protein)
- AT5G46450 (Disease resistance protein (TIR-NBS-LRR class) family)
- RPP5 (Disease resistance protein (TIR-NBS-LRR class) family)
- WRR4 (Disease resistance protein (TIR-NBS-LRR class))
- AT4G14370 (Disease resistance protein (TIR-NBS-LRR class) family)
- AT1G51270 (vesicle-associated protein 1-4)
- AT1G72840 (Disease resistance protein (TIR-NBS-LRR class))
- RPM1 (NB-ARC domain-containing disease resistance protein)
- PBS2 (cysteine and histidine-rich domain-containing protein RAR1)
- AT4G19520 (disease resistance protein (TIR-NBS-LRR class) family)
- EDS1 (alpha/beta-Hydrolases superfamily protein)
- AT4G16920 (Disease resistance protein (TIR-NBS-LRR class) family)
- AT5G11250 (Disease resistance protein (TIR-NBS-LRR class))
- AT4G16940 (Disease resistance protein (TIR-NBS-LRR class) family)
- AT1G72850 (Disease resistance protein (TIR-NBS class))
- AT2G17060 (Disease resistance protein (TIR-NBS-LRR class) family)
- AT1G57670 (Toll-Interleukin-Resistance (TIR) domain family protein)
- AT5G17680 (disease resistance protein (TIR-NBS-LRR class))
- PAD4 (alpha/beta-Hydrolases superfamily protein)
- LAZ5 (Disease resistance protein (TIR-NBS-LRR class) family)
- TIR (toll/interleukin-1 receptor-like protein)
- AT5G41550 (Disease resistance protein (TIR-NBS-LRR class) family)
- AT5G45000 (Disease resistance protein (TIR-NBS-LRR class) family)
- RPS4 (Disease resistance protein (TIR-NBS-LRR class) family)
- AT2G17055 (Toll-Interleukin-Resistance (TIR) domain family protein)
- AT2G14080 (Disease resistance protein (TIR-NBS-LRR class) family)
- AT4G09430 (disease resistance protein (TIR-NBS-LRR class))
- AT1G63750 (Disease resistance protein (TIR-NBS-LRR class) family)
- AT3G44400 (Disease resistance protein (TIR-NBS-LRR class) family)
- AT4G09420 (Disease resistance protein (TIR-NBS class))
- AT5G46260 (disease resistance protein (TIR-NBS-LRR class) family)
- AT4G36140 (disease resistance protein (TIR-NBS-LRR class))
- AT1G17600 (Disease resistance protein (TIR-NBS-LRR class) family)
- AT5G36930 (Disease resistance protein (TIR-NBS-LRR class) family)
- RPP1 (Disease resistance protein (TIR-NBS-LRR class) family)
- AT1G60320 (Toll-Interleukin-Resistance (TIR) domain family protein)
- AT1G52900 (Toll-Interleukin-Resistance (TIR) domain family protein)
- AT5G46520 (Disease resistance protein (TIR-NBS-LRR class) family)
- AT1G63880 (Disease resistance protein (TIR-NBS-LRR class) family)
- AT5G18360 (Disease resistance protein (TIR-NBS-LRR class) family)
- AT5G18350 (Disease resistance protein (TIR-NBS-LRR class) family)
- AT5G48780 (disease resistance protein (TIR-NBS class))
- AT3G20610 (non-race specific disease resistance protein)
- AT4G19925 (Toll-Interleukin-Resistance (TIR) domain family protein)
- AT5G46510 (Disease resistance protein (TIR-NBS-LRR class) family)
- AT5G51630 (Disease resistance protein (TIR-NBS-LRR class) family)
- AT3G48080 (alpha/beta-Hydrolases superfamily protein)
- AT5G18370 (disease resistance protein (TIR-NBS-LRR class) family protein)
- AT5G44900 (Toll-Interleukin-Resistance (TIR) domain family protein)
- AT5G40090 (Disease resistance protein (TIR-NBS class))
- AT2G03030 (Toll-Interleukin-Resistance (TIR) domain family protein)
- AT4G19510 (Disease resistance protein (TIR-NBS-LRR class))
- AT2G17050 (disease resistance protein (TIR-NBS-LRR class))
- AT5G17970 (Disease resistance protein (TIR-NBS-LRR class) family)
- AT1G72940 (Toll-Interleukin-Resistance (TIR) domain-containing protein)
- AT5G22690 (Disease resistance protein (TIR-NBS-LRR class) family)
- SGT1A (phosphatase-like protein)
- RIPK (Protein kinase superfamily protein)
- NDR1 (Late embryogenesis abundant (LEA) hydroxyproline-rich glycoprotein family)
- AT4G23510 (Disease resistance protein (TIR-NBS-LRR class) family)
- AT1G65850 (Disease resistance protein (TIR-NBS-LRR class) family)
- RLM1 (Disease resistance protein (TIR-NBS-LRR class) family)
- AT5G41740 (Disease resistance protein (TIR-NBS-LRR class) family)
- AT2G03300 (Toll-Interleukin-Resistance (TIR) domain family protein)
- AT1G72910 (Toll-Interleukin-Resistance (TIR) domain-containing protein)
- AT3G44670 (Disease resistance protein (TIR-NBS-LRR class) family)
- AT4G16960 (disease resistance protein (TIR-NBS-LRR class))
- PP2-A6 (phloem protein 2-A6)
- AT5G45220 (Disease resistance protein (TIR-NBS-LRR class) family)
- AT5G40100 (Disease resistance protein (TIR-NBS-LRR class) family)
- AT1G63730 (Disease resistance protein (TIR-NBS-LRR class) family)
- AT4G11340 (Disease resistance protein (TIR-NBS-LRR class) family)
- AT4G04110 (Toll-Interleukin-Resistance (TIR) domain family protein)
- AT1G69550 (disease resistance protein (TIR-NBS-LRR class))
- AT1G31540 (Disease resistance protein (TIR-NBS-LRR class) family)
- CSA1 (disease resistance protein (TIR-NBS-LRR class))
- PP2-A5 (phloem protein 2 A5)
- AT4G19910 (Toll-Interleukin-Resistance (TIR) domain family protein)
- AT1G56540 (Disease resistance protein (TIR-NBS-LRR class) family)
- AT1G27170 (transmembrane receptors / ATP binding protein)
- AT1G72860 (Disease resistance protein (TIR-NBS-LRR class) family)
- AT5G35580 (Protein kinase superfamily protein)
- RPP4 (Disease resistance protein (TIR-NBS-LRR class) family)
- AT1G72870 (Disease resistance protein (TIR-NBS class))
- AT5G44910 (Toll-Interleukin-Resistance (TIR) domain family protein)
- AT5G45230 (Disease resistance protein (TIR-NBS-LRR class) family)
- AT1G47370 (Toll-Interleukin-Resistance (TIR) domain family protein)
- AT1G56520 (Disease resistance protein (TIR-NBS-LRR class) family)
- AT3G04210 (Disease resistance protein (TIR-NBS class))
- AT5G45200 (Disease resistance protein (TIR-NBS-LRR class) family)
- AT4G19530 (disease resistance protein (TIR-NBS-LRR class) family)
- AT1G72900 (Toll-Interleukin-Resistance (TIR) domain-containing protein)
- AT1G72950 (Disease resistance protein (TIR-NBS class))
- AT5G38344 (Toll-Interleukin-Resistance (TIR) domain family protein)
- AT4G23515 (Toll-Interleukin-Resistance (TIR) domain family protein)
- AT2G16870 (Disease resistance protein (TIR-NBS-LRR class) family)
- AT5G49140 (Disease resistance protein (TIR-NBS-LRR class) family)
- AT2G20142 (Toll-Interleukin-Resistance (TIR) domain family protein)
- AT5G58120 (Disease resistance protein (TIR-NBS-LRR class) family)
- AT5G38850 (Disease resistance protein (TIR-NBS-LRR class))
- AT5G45060 (Disease resistance protein (TIR-NBS-LRR class) family)
- AT2G32140 (transmembrane receptor)
- AT1G66090 (Disease resistance protein (TIR-NBS class))
- AT3G04220 (Disease resistance protein (TIR-NBS-LRR class) family)
- AT1G63860 (Disease resistance protein (TIR-NBS-LRR class) family)
- AT1G63740 (Disease resistance protein (TIR-NBS-LRR class) family)
- AT3G20590 (Late embryogenesis abundant (LEA) hydroxyproline-rich glycoprotein family)
- AT1G57630 (Toll-Interleukin-Resistance (TIR) domain family protein)
- PP2-A8 (phloem protein 2-A8)
- AT1G72920 (Toll-Interleukin-Resistance (TIR) domain family protein)
- AT4G36150 (Disease resistance protein (TIR-NBS-LRR class) family)
- AT5G38340 (Disease resistance protein (TIR-NBS-LRR class) family)
- AT4G12010 (Disease resistance protein (TIR-NBS-LRR class) family)
- RPS6
- AT1G57830 (Toll-Interleukin-Resistance (TIR) domain family protein)
- AT5G44920 (Toll-Interleukin-Resistance (TIR) domain family protein)
- RIN4 (RPM1 interacting protein 4)
- AT1G27180 (disease resistance protein (TIR-NBS-LRR class))
- AT5G41750 (Disease resistance protein (TIR-NBS-LRR class) family)
- AT5G48770 (Disease resistance protein (TIR-NBS-LRR class) family)
- AT4G22305 (alpha/beta-Hydrolases superfamily protein)
- AT4G16900 (Disease resistance protein (TIR-NBS-LRR class) family)
- AT5G46490 (Disease resistance protein (TIR-NBS-LRR class) family)
- SNC1 (TIR-NBS-LRR class disease resistance protein)
- AT1G63870 (Disease resistance protein (TIR-NBS-LRR class) family)
- AT5G40910 (Disease resistance protein (TIR-NBS-LRR class) family)
- AT4G08450 (Disease resistance protein (TIR-NBS-LRR class) family)
- RLM3 (disease resistance protein (TIR-NBS class))

External stimuli response > biotic stress > damage-associated molecular pattern (DAMP) (2):
PEPR2, PEPR1

External stimuli response > biotic stress > systemic acquired resistance (SAR) (6):
- ALD1 (AGD2-like defense response protein 1)
- AT4G26120 (Ankyrin repeat family protein / BTB/POZ domain-containing protein)
- AT5G52810 (NAD(P)-binding Rossmann-fold superfamily protein)
- FMO1 (flavin-dependent monooxygenase 1)
- NPR1 (regulatory protein (NPR1))
- SNI1 (negative regulator of systemic acquired resistance (SNI1))

External stimuli response > biotic stress > tobamovirus multiplication (7):
ARLA1A ARLA1D THH1 TOM2B ARLA1C ARLA1B TOM2A

External stimuli response > biotic stress > symbiont-associated response (17):
- AT1G20640 (Plant regulator RWP-RK family protein)
- AT1G64530 (Plant regulator RWP-RK family protein)
- AT1G76350 (Plant regulator RWP-RK family protein)
- AT2G17150 (Plant regulator RWP-RK family protein)
- AT2G43500 (Plant regulator RWP-RK family protein)
- AT3G13840 (GRAS family transcription factor)
- AT3G59580 (Plant regulator RWP-RK family protein)
- AT4G08250 (GRAS family transcription factor)
- AT4G35270 (Plant regulator RWP-RK family protein)
- AT4G38340 (Plant regulator RWP-RK family protein)
- AT5G02940 (ion channel POLLUX-like protein, putative (DUF1012))
- AT5G43745 (ion channel POLLUX-like protein, putative (DUF1012))
- AT5G49960 (ion channel protein)
- LYK4 (protein kinase family protein / peptidoglycan-binding LysM domain-containing protein)
- LYK5 (Protein kinase superfamily protein)
- NLP7 (NIN like protein 7)
- RAP2.11 (uncharacterized protein)
